GMP biosynthesis in Cuneatibacter caecimuris

Class: Purine metabolism. Proteins placed by automatic annotation (unreviewed entries).

Sub-pathway: GMP from XMP (L-Gln route)
Step 1 of 1: GMP synthase (glutamine-hydrolyzing) (EC 6.3.5.2). Genes: guaA (EV209_0973, A0A4Q7PPJ3)
  XMP + L-glutamine + ATP + H2O = GMP + L-glutamate + AMP + diphosphate + 2 H(+) [RHEA:11680]

Not placed at a step:
Other members. Genes: EV209_0954 (A0A4Q7PR59)
